A KEGG organism pathway
Organism: Thalassiosira pseudonana (Eukaryotes > Protists > Stramenopiles > Diatoms)
Derived from the reference map by orthology, which does not show that the pathway is active here.

## Reaction sequence 1
Step 1: UDP => dUDP. dUDP + Thioredoxin disulfide + H2O <=> Thioredoxin + UDP (R02018, EC 1.17.4.1). Catalysed by ribonucleoside-diphosphate reductase subunit M1: RIR1_2 (THAPSDRAFT_268807), RIR1_1 (THAPSDRAFT_370); ribonucleoside-diphosphate reductase subunit M2: THAPSDRAFT_32555, THAPSDRAFT_33670.
Step 2: dUDP <=> dUTP. ATP + dUDP <=> ADP + dUTP (R02331, EC 2.7.4.6). Catalysed by nucleoside-diphosphate kinase: NDK1 (THAPSDRAFT_12070), NDK3 (THAPSDRAFT_31091), NDK4 (THAPSDRAFT_3779), NDK2 (THAPSDRAFT_6290).
Step 3: dUTP => dUMP. dUTP + H2O <=> dUMP + Diphosphate (R02100, EC 3.6.1.23). Catalysed by dUTP diphosphatase: THAPSDRAFT_28317.
Step 4: dUMP => dTMP. dUMP + 5,10-Methylenetetrahydrofolate <=> Dihydrofolate + dTMP (R02101, EC 2.1.1.45). Catalysed by dihydrofolate reductase / thymidylate synthase: TMS1 (THAPS_13647).
Step 5: dTMP => dTDP. ATP + dTMP <=> ADP + dTDP (R02094, EC 2.7.4.9). Catalysed by dTMP kinase: THAPSDRAFT_2441.
Step 6: dTDP <=> dTTP. ATP + dTDP <=> ADP + dTTP (R02093, EC 2.7.4.6). Catalysed by nucleoside-diphosphate kinase: NDK1, NDK3, NDK4, NDK2.

## Reaction sequence 2
Step 1: UMP <=> UDP. ATP + UMP <=> ADP + UDP (R00158, EC 2.7.4.14). Catalysed by UMP-CMP kinase: THAPSDRAFT_18796, THAPSDRAFT_2946.
Step 2: UDP <=> UTP. ATP + UDP <=> ADP + UTP (R00156, EC 2.7.4.6). Catalysed by nucleoside-diphosphate kinase: NDK1, NDK3, NDK4, NDK2.
Step 3: UTP => CTP. ATP + UTP + Ammonia <=> ADP + Orthophosphate + CTP (R00571, EC 6.3.4.2). Catalysed by CTP synthase: THAPSDRAFT_269080, THAPS_35527. Alternatively: ATP + UTP + L-Glutamine + H2O <=> ADP + Orthophosphate + CTP + L-Glutamate (R00573, EC 6.3.4.2). Catalysed by CTP synthase: THAPSDRAFT_269080, THAPS_35527.
Step 4: CTP <=> CDP. ATP + CDP <=> ADP + CTP (R00570, EC 2.7.4.6). Catalysed by nucleoside-diphosphate kinase: NDK1, NDK3, NDK4, NDK2.

## Reaction sequence 3
Step 1: ADP => dADP. dADP + Thioredoxin disulfide + H2O <=> Thioredoxin + ADP (R02017, EC 1.17.4.1). Catalysed by ribonucleoside-diphosphate reductase subunit M1: RIR1_2, RIR1_1; ribonucleoside-diphosphate reductase subunit M2: THAPSDRAFT_32555, THAPSDRAFT_33670.
Step 2: dADP => dATP. ATP + dADP <=> ADP + dATP (R01137, EC 2.7.4.6). Catalysed by nucleoside-diphosphate kinase: NDK1, NDK3, NDK4, NDK2.
Step 3: New starting compound: GDP => dGDP. dGDP + Thioredoxin disulfide + H2O <=> GDP + Thioredoxin (R02019, EC 1.17.4.1). Catalysed by ribonucleoside-diphosphate reductase subunit M1: RIR1_2, RIR1_1; ribonucleoside-diphosphate reductase subunit M2: THAPSDRAFT_32555, THAPSDRAFT_33670.
Step 4: dGDP => dGTP. ATP + dGDP <=> ADP + dGTP (R01857, EC 2.7.4.6). Catalysed by nucleoside-diphosphate kinase: NDK1, NDK3, NDK4, NDK2.
Step 5: New starting compound: CDP => dCDP. dCDP + Thioredoxin disulfide + H2O <=> Thioredoxin + CDP (R02024, EC 1.17.4.1). Catalysed by ribonucleoside-diphosphate reductase subunit M1: RIR1_2, RIR1_1; ribonucleoside-diphosphate reductase subunit M2: THAPSDRAFT_32555, THAPSDRAFT_33670.
Step 6: dCDP <=> dCTP. ATP + dCDP <=> ADP + dCTP (R02326, EC 2.7.4.6). Catalysed by nucleoside-diphosphate kinase: NDK1, NDK3, NDK4, NDK2.
Step 7: New starting compound: UDP => dUDP. Reaction R02018 (RIR1_2, RIR1_1, THAPSDRAFT_32555, THAPSDRAFT_33670), as in step 1 of reaction sequence 1.
Step 8: dUDP <=> dUTP. Reaction R02331 (NDK1, NDK3, NDK4, NDK2), as in step 2 of reaction sequence 1.

## Further reactions
* (S)-Dihydroorotate <=> Orotate. (S)-Dihydroorotate + Fumarate <=> Orotate + Succinate (R01867, EC 1.3.98.1). Catalysed by dihydroorotate dehydrogenase (fumarate): THAPSDRAFT_262575.
* (S)-Dihydroorotate <=> Orotate. (S)-Dihydroorotate + Quinone <=> Orotate + Hydroquinone (R01868, EC 1.3.5.2). Catalysed by dihydroorotate dehydrogenase: THAPSDRAFT_264316.
* Uracil => UMP. UMP + Diphosphate <=> Uracil + 5-Phospho-alpha-D-ribose 1-diphosphate (R00966, EC 2.4.2.9). Catalysed by uracil phosphoribosyltransferase: THAPSDRAFT_24488, THAPSDRAFT_32684.
* Uracil <=> Pseudouridine 5'-phosphate. Uracil + D-Ribose 5-phosphate <=> Pseudouridine 5'-phosphate + H2O (R01055, EC 4.2.1.70). Catalysed by pseudouridylate synthase: THAPSDRAFT_31193.
* UDP => UMP. UDP + H2O <=> UMP + Orthophosphate (R00155, EC 3.6.1.6). Catalysed by soluble calcium-activated nucleotidase 1: THAPSDRAFT_31247.
* dUMP => dUDP. ATP + dUMP <=> ADP + dUDP (R02098, EC 2.7.4.9). Catalysed by dTMP kinase: THAPSDRAFT_2441.
* dUMP => Deoxyuridine. dUMP + H2O <=> Deoxyuridine + Orthophosphate (R02102, EC 3.1.3.89). Catalysed by 5'-deoxynucleotidase: THAPSDRAFT_17880.
* dTMP => Thymidine. dTMP + H2O <=> Thymidine + Orthophosphate (R01569, EC 3.1.3.89). Catalysed by 5'-deoxynucleotidase: THAPSDRAFT_17880.
* CMP <=> CDP. ATP + CMP <=> ADP + CDP (R00512, EC 2.7.4.14). Catalysed by UMP-CMP kinase: THAPSDRAFT_18796, THAPSDRAFT_2946.
* dCMP => dUMP. dCMP + H2O <=> dUMP + Ammonia (R01663, EC 3.5.4.12). Catalysed by dCMP deaminase: THAPS_42740.
* dCMP => Deoxycytidine. dCMP + H2O <=> Deoxycytidine + Orthophosphate (R01664, EC 3.1.3.89). Catalysed by 5'-deoxynucleotidase: THAPSDRAFT_17880.
* dCMP <=> dCDP. ATP + dCMP <=> ADP + dCDP (R01665, EC 2.7.4.14). Catalysed by UMP-CMP kinase: THAPSDRAFT_18796, THAPSDRAFT_2946.
* 2'-Deoxy-5-hydroxymethylcytidine-5'-diphosphate => 2'-Deoxy-5-hydroxymethylcytidine-5'-triphosphate. 2'-Deoxy-5-hydroxymethylcytidine-5'-diphosphate + ATP <=> 2'-Deoxy-5-hydroxymethylcytidine-5'-triphosphate + ADP (R00139, EC 2.7.4.6). Catalysed by nucleoside-diphosphate kinase: NDK1, NDK3, NDK4, NDK2.

This pathway is Pyrimidine metabolism - Thalassiosira pseudonana.
KEGG pathway tps00240
Class: Metabolism > Nucleotide metabolism

## Modules complete in this genome
* Pyrimidine ribonucleotide biosynthesis, UMP => UDP/UTP,CDP/CTP (M00052)
* Deoxyribonucleotide biosynthesis, ADP/GDP/CDP/UDP => dATP/dGTP/dCTP/dUTP (M00053)
* Pyrimidine deoxyribonucleotide biosynthesis, UDP => dTTP (M00938)
